One subsystem of EMBL GEMs Nocardiopsis ganjiahuensis DSM 45031, a genome-scale metabolic model of Nocardiopsis ganjiahuensis DSM 45031: 3 reactions and 2 genes.
The model file names no subsystems; reactions are grouped by the subsystem or pathway that their identifiers have in BiGG, VMH, KEGG or MetaCyc, so a group may be only a fragment of its pathway.

1. DCTP deaminase, EC 3.5.4.13
   CTP + H+ + H2O → Ammonium + UTP  (cytosol)
   Genes: WP_017587785.1

2. ITP:cytidine 5'-phosphotransferase, EC 2.7.1.48
   Cytidine + ITP → CMP + H+ + IDP  (cytosol)
   Genes: WP_017586664.1

3. Uridine kinase (ITP:Uridine), EC 2.7.1.48
   ITP + Uridine → H+ + IDP + UMP  (cytosol)
   Genes: WP_017586664.1

Subsystem: Pyrimidine metabolism